A KEGG organism pathway
Organism: Moraxella nasovis (Prokaryotes > Bacteria > other Gammaproteobacteria > Moraxella)
The steps and any description are KEGG's general ones. This genome's genes are matched to them by orthology.

Interactions and regulation (reference wiring, genes placed by orthology):
* Key: -> activation, -| inhibition, => induced expression, =| repressed expression, --- binding, -+- dissociation, ..> indirect effect, -/- lost interaction, ... state change.
* LU293_07165 [acrA]/LU293_08650 [acrA] --- LU293_07170 [acrB]/LU293_08645 [acrB]
* lpxA -> KDO2-lipid A

Genes:
* LU293_03795: phosphoethanolamine--lipid A transferase [K03760; EC 2.7.8.43]
* LU293_05255: thiol:disulfide interchange protein DsbA/DsbL [K03673; EC 1.8.4.15]
* LU293_07165: efflux RND transporter periplasmic adaptor subunit [K03585]
* LU293_08650: efflux RND transporter periplasmic adaptor subunit [K03585]
* LU293_07170: efflux RND transporter permease subunit [K18138]
* LU293_08645: efflux RND transporter permease subunit [K18138]
* lpxA (LU293_01305): acyl-ACP--UDP-N-acetylglucosamine O-acyltransferase [K00677; EC 2.3.1.129]

This pathway is Cationic antimicrobial peptide (CAMP) resistance - Moraxella nasovis.
KEGG pathway mns01503
Class: Human Diseases > Drug resistance: antimicrobial

Cationic antimicrobial peptides (CAMPs) play an important role in host defense against microbial infection and are key components of the innate immune response. These are found among all classes of life ranging from prokaryotes to humans. In addition to the natural peptides, thousands of synthetic variants have been produced. CAMPs weaken the integrity of the bacterial inner and outer membranes and subsequently kill bacterial cells. On the other hand, bacteria have developed a number of mechanisms against CAMPs. These resistance mechanisms include decreased affinity to CAMPs by substitution of anionic cell surface constituents with cationic molecules; biosynthesis and crosslinking of cell envelope components; external trapping mechanisms that bind or neutralize the CAMPs by direct secretion of proteins, or the release of CAMPs binding molecules from the host cell surface; membrane efflux pumps; and production of peptidases.
